Pathway: Aminoacyl-tRNA biosynthesis - Algicella marina
KEGG pathway amaq00970
Organism: Algicella marina (Prokaryotes > Bacteria > Alphaproteobacteria > Algicella)
Derived from the reference map by orthology, which does not show that the pathway is active here.
Class: Genetic Information Processing > Translation

Reactions:
* L-Tyrosine => L-Tyrosyl-tRNA(Tyr). ATP + L-Tyrosine + tRNA(Tyr) <=> AMP + Diphosphate + L-Tyrosyl-tRNA(Tyr) (R02918, EC 6.1.1.1). Catalysed by tyrosyl-tRNA synthetase: GO499_16995.
* L-Alanine => L-Alanyl-tRNA. ATP + L-Alanine + tRNA(Ala) <=> AMP + Diphosphate + L-Alanyl-tRNA (R03038, EC 6.1.1.7). Catalysed by alanyl-tRNA synthetase: alaS (GO499_06480).
* L-Arginine => L-Arginyl-tRNA(Arg). ATP + L-Arginine + tRNA(Arg) <=> AMP + Diphosphate + L-Arginyl-tRNA(Arg) (R03646, EC 6.1.1.19). Catalysed by arginyl-tRNA synthetase: GO499_03180.
* L-Asparaginyl-tRNA(Asn) => L-Aspartyl-tRNA(Asn). L-Asparaginyl-tRNA(Asn) + L-Glutamate + Orthophosphate + ADP <=> L-Aspartyl-tRNA(Asn) + L-Glutamine + ATP + H2O (R04212, EC 6.3.5.6). Catalysed by aspartyl-tRNA(Asn)/glutamyl-tRNA(Gln) amidotransferase subunit A: gatA (GO499_01925), GO499_03800, GO499_14980; aspartyl-tRNA(Asn)/glutamyl-tRNA(Gln) amidotransferase subunit B: gatB (GO499_02340); aspartyl-tRNA(Asn)/glutamyl-tRNA(Gln) amidotransferase subunit C: gatC (GO499_01930).
* L-Cysteine => L-Cysteinyl-tRNA(Cys). ATP + L-Cysteine + tRNA(Cys) <=> AMP + Diphosphate + L-Cysteinyl-tRNA(Cys) (R03650, EC 6.1.1.16). Catalysed by cysteinyl-tRNA synthetase: GO499_07755.
* Glutaminyl-tRNA => L-Glutamyl-tRNA(Gln). Glutaminyl-tRNA + L-Glutamate + Orthophosphate + ADP <=> L-Glutamyl-tRNA(Gln) + L-Glutamine + ATP + H2O (R03905, EC 6.3.5.7). Catalysed by aspartyl-tRNA(Asn)/glutamyl-tRNA(Gln) amidotransferase subunit A: gatA, GO499_03800, GO499_14980; aspartyl-tRNA(Asn)/glutamyl-tRNA(Gln) amidotransferase subunit B: gatB; aspartyl-tRNA(Asn)/glutamyl-tRNA(Gln) amidotransferase subunit C: gatC.
* Glycine => Glycyl-tRNA(Gly). ATP + Glycine + tRNA(Gly) <=> AMP + Diphosphate + Glycyl-tRNA(Gly) (R03654, EC 6.1.1.14). Catalysed by glycyl-tRNA synthetase alpha chain: GO499_03295; glycyl-tRNA synthetase beta chain: GO499_03320.
* L-Histidine => L-Histidyl-tRNA(His). ATP + L-Histidine + tRNA(His) <=> AMP + Diphosphate + L-Histidyl-tRNA(His) (R03655, EC 6.1.1.21). Catalysed by histidyl-tRNA synthetase: GO499_11175.
* L-Isoleucine => L-Isoleucyl-tRNA(Ile). ATP + L-Isoleucine + tRNA(Ile) <=> AMP + Diphosphate + L-Isoleucyl-tRNA(Ile) (R03656, EC 6.1.1.5). Catalysed by isoleucyl-tRNA synthetase: GO499_13350.
* L-Leucine => L-Leucyl-tRNA. ATP + L-Leucine + tRNA(Leu) <=> AMP + Diphosphate + L-Leucyl-tRNA (R03657, EC 6.1.1.4). Catalysed by leucyl-tRNA synthetase: GO499_16245.
* L-Lysine => L-Lysyl-tRNA. ATP + L-Lysine + tRNA(Lys) <=> AMP + Diphosphate + L-Lysyl-tRNA (R03658, EC 6.1.1.6). Catalysed by lysyl-tRNA synthetase, class I: GO499_09850.
* L-Methionine => L-Methionyl-tRNA. ATP + L-Methionine + tRNA(Met) <=> AMP + Diphosphate + L-Methionyl-tRNA (R03659, EC 6.1.1.10). Catalysed by methionyl-tRNA synthetase: GO499_11620.
* L-Methionyl-tRNA + 10-Formyltetrahydrofolate <=> Tetrahydrofolate + N-Formylmethionyl-tRNA (R03940, EC 2.1.2.9). Catalysed by methionyl-tRNA formyltransferase: GO499_18710.
* L-Phenylalanine => L-Phenylalanyl-tRNA(Phe). ATP + L-Phenylalanine + tRNA(Phe) <=> AMP + Diphosphate + L-Phenylalanyl-tRNA(Phe) (R03660, EC 6.1.1.20). Catalysed by phenylalanyl-tRNA synthetase alpha chain: pheS (GO499_12495); phenylalanyl-tRNA synthetase beta chain: GO499_12485.
* L-Proline => L-Prolyl-tRNA(Pro). ATP + L-Proline + tRNA(Pro) <=> AMP + Diphosphate + L-Prolyl-tRNA(Pro) (R03661, EC 6.1.1.15). Catalysed by prolyl-tRNA synthetase: GO499_10415.
* L-Serine => L-Seryl-tRNA(Ser). ATP + L-Serine + tRNA(Ser) <=> AMP + Diphosphate + L-Seryl-tRNA(Ser) (R03662, EC 6.1.1.11). Catalysed by seryl-tRNA synthetase: serS (GO499_05890).
* L-Threonine => L-Threonyl-tRNA(Thr). ATP + L-Threonine + tRNA(Thr) <=> AMP + Diphosphate + L-Threonyl-tRNA(Thr) (R03663, EC 6.1.1.3). Catalysed by threonyl-tRNA synthetase: thrS (GO499_02675).
* L-Tryptophan => L-Tryptophanyl-tRNA(Trp). ATP + L-Tryptophan + tRNA(Trp) <=> AMP + Diphosphate + L-Tryptophanyl-tRNA(Trp) (R03664, EC 6.1.1.2). Catalysed by tryptophanyl-tRNA synthetase: trpS (GO499_18250).
* L-Valine => L-Valyl-tRNA(Val). ATP + L-Valine + tRNA(Val) <=> AMP + Diphosphate + L-Valyl-tRNA(Val) (R03665, EC 6.1.1.9). Catalysed by valyl-tRNA synthetase: GO499_10705.
* L-Aspartate => L-Aspartyl-tRNA(Asp). tRNA(Asp) + L-Aspartate + ATP <=> L-Aspartyl-tRNA(Asp) + Diphosphate + AMP (R05577, EC 6.1.1.12). Catalysed by aspartyl-tRNA synthetase: aspS (GO499_00305).
* L-Glutamate => L-Glutamyl-tRNA(Glu). tRNA(Glu) + L-Glutamate + ATP <=> L-Glutamyl-tRNA(Glu) + Diphosphate + AMP (R05578, EC 6.1.1.17). Catalysed by glutamyl-tRNA synthetase: GO499_05715, GO499_09930.
* L-Serine => L-Seryl-tRNA(Sec). ATP + L-Serine + tRNA(Sec) <=> AMP + Diphosphate + L-Seryl-tRNA(Sec) (R08218, EC 6.1.1.11). Catalysed by seryl-tRNA synthetase: serS.

Other genes on the map:
* GO499_03480: tRNA-Ala [K14218]
* GO499_13415: tRNA-Ala [K14218]
* GO499_14445: tRNA-Ala [K14218]
* GO499_02365: tRNA-Arg [K14219]
* GO499_11850: tRNA-Arg [K14219]
* GO499_12050: tRNA-Arg [K14219]
* GO499_16300: tRNA-Arg [K14219]
* GO499_06400: tRNA-Asn [K14220]
* GO499_06810: tRNA-Asp [K14221]
* GO499_06815: tRNA-Asp [K14221]
* GO499_10465: tRNA-Cys [K14222]
* GO499_07780: tRNA-Gln [K14223]
* GO499_10075: tRNA-Gln [K14223]
* GO499_10820: tRNA-Glu [K14224]
* GO499_06665: tRNA-Gly [K14225]
* GO499_08800: tRNA-Gly [K14225]
* GO499_12190: tRNA-Gly [K14225]
* GO499_10635: tRNA-His [K14226]
* GO499_03475: tRNA-Ile [K14227]
* GO499_13420: tRNA-Ile [K14227]
* GO499_05465: tRNA-Leu [K14228]
* GO499_07530: tRNA-Leu [K14228]
* GO499_07690: tRNA-Leu [K14228]
* GO499_15830: tRNA-Leu [K14228]
* GO499_16515: tRNA-Lys [K14229]
* GO499_02745: tRNA-Met [K14230]
* GO499_03500: tRNA-Met [K14230]
* GO499_06675: tRNA-Ile [K14230]
* GO499_09115: tRNA-Phe [K14231]
* GO499_03210: tRNA-Pro [K14232]
* GO499_08720: tRNA-Pro [K14232]
* GO499_15255: tRNA-Pro [K14232]
* GO499_06575: tRNA-Ser [K14233]
* GO499_08370: tRNA-Ser [K14233]
* GO499_09725: tRNA-Ser [K14233]
* GO499_14020: tRNA-Ser [K14233]
* GO499_09090: tRNA-Thr [K14234]
* GO499_09160: tRNA-Thr [K14234]
* GO499_17785: tRNA-Thr [K14234]
* GO499_11585: tRNA-Trp [K14235]
* GO499_02495: tRNA-Tyr [K14236]
* GO499_06820: tRNA-Val [K14237]
* GO499_06825: tRNA-Val [K14237]
* GO499_13480: tRNA-Val [K14237]
